# Sulfur relay system - Ornithinimicrobium pratense
KEGG pathway serw04122
Organism: Ornithinimicrobium pratense (Prokaryotes > Bacteria > Actinomycetota > Ornithinimicrobium)
Projected from a reference pathway through KEGG orthologs, so not all of it need apply to this organism.
Class: Genetic Information Processing > Folding, sorting and degradation

## Interactions and regulation (reference wiring, genes placed by orthology)
Key: -> activation, -| inhibition, => induced expression, =| repressed expression, --- binding, -+- dissociation, ..> indirect effect, -/- lost interaction, ... state change.
FY030_03185 [iscS] -> FY030_07525 [TST]/FY030_09280 [TST]
FY030_15130 [moaD] --- FY030_15140 [moeZR]
FY030_15130 [moaD] -> FY030_11040 [MOCS2B]
FY030_03185 [iscS] -> FY030_15140 [moeZR]

## Genes
FY030_03185: cysteine desulfurase [K04487; EC 2.8.1.7]
FY030_07525: sulfurtransferase [K01011; EC 2.8.1.1, 2.8.1.2]
FY030_09280: sulfurtransferase [K01011; EC 2.8.1.1, 2.8.1.2]
mnmA (FY030_03190): tRNA 2-thiouridine(34) synthase MnmA [K00566; EC 2.8.1.13]
FY030_11040: molybdenum cofactor biosynthesis protein MoaE [K03635; EC 2.8.1.12]
moaA (FY030_15125): GTP 3',8-cyclase MoaA [K03639; EC 4.1.99.22]
FY030_15130: MoaD/ThiS family protein [K03636]
FY030_15140: adenylyltransferase/sulfurtransferase MoeZ [K21147; EC 2.7.7.80, 2.7.7.-, 2.8.1.11, 2.8.1.-]
moaC (FY030_02290): cyclic pyranopterin monophosphate synthase MoaC [K03637; EC 4.6.1.17]
